Type V secretion system in Chenggangzhangella methanolivorans CHL1

Genome GCF_019797865.1 (Alphaproteobacteria); 1 of 4 orthologous groups present.

- TamB, Autotransporter translocation and assembly protein TamB (COG2911): K6K41_RS23685 (WP_261402528.1, 221 aa), K6K41_RS23690 (WP_261402529.1, 923 aa), K6K41_RS23695 (WP_261405829.1, 612 aa)
Not found in this genome: FhaC (COG2831), Hia (COG5295), EstA (COG5571)
